Organism: Proteus mirabilis HI4320. Proteins placed by automatic annotation (unreviewed entries).

Member: epoxyqueuosine reductase (EC 1.17.99.6). Genes: queG (PMI3360, B4F200)
  epoxyqueuosine(34) in tRNA + AH2 = queuosine(34) in tRNA + A + H2O [RHEA:32159]

Pathway: tRNA-queuosine biosynthesis (trna modification) in Proteus mirabilis HI4320.
